MapMan bin: Phytohormone action > abscisic acid > biosynthesis > neoxanthin synthase (ABA4)
Species: Physcomitrium patens
Database: MapMan bin assignment (MapMan store resource 542)
Identifier: 11.1.1.2
Parent bin: Phytohormone action > abscisic acid > biosynthesis

Genes assigned to this bin (2):
- pp3c12_21540v3.1
- pp3c3_37490v3.1
